AGORA2 Helicobacter canis NCTC 12740: Tyrosine metabolism
Organism: Helicobacter canis NCTC 12740
4 reactions and 7 genes.
Reactions are grouped by the subsystem they have in other AGORA2 strains.

reaction | equation | compartment | EC | gene rule | PMID
2IMZS: 2-iminoacetate synthase | S-Adenosyl-L-methionine + Nicotinamide adenine dinucleotide phosphate - reduced + L-tyrosine ⇌ 5-Deoxyadenosine + proton + Iminoglycine + L-methionine + Nicotinamide adenine dinucleotide phosphate + p-Cresol | cytoplasm | - | HMPREF2087_RS01435 | -
PPND: prephenate dehydrogenase | Nicotinamide adenine dinucleotide + Prephenate → 3-(4-hydroxyphenyl)pyruvate + Carbon dioxide + Nicotinamide adenine dinucleotide - reduced | cytoplasm | 1.3.1.12 | HMPREF2087_RS03820 or HMPREF2087_RS08670 | -
TYRTA: Tyrosine Transaminase | 2-Oxoglutarate + L-tyrosine ⇌ 3-(4-hydroxyphenyl)pyruvate + L-glutamate | cytoplasm | 2.6.1.1, 2.6.1.5, 2.6.1.57, 2.6.1.9 | HMPREF2087_RS00420 or HMPREF2087_RS00480 or ((HMPREF2087_RS01540 or HMPREF2087_RS04075) and HMPREF2087_RS01540) | -
PPND2: PrephenateNADP+ oxidoreductase(decarboxylating) | Nicotinamide adenine dinucleotide phosphate + Prephenate → 3-(4-hydroxyphenyl)pyruvate + Carbon dioxide + Nicotinamide adenine dinucleotide phosphate - reduced | cytoplasm | 1.3.1.13 | HMPREF2087_RS03820 | -